Alternate Carbon Metabolism in Pacificibacter marinus DSM 25228
Subsystem of EMBL GEMs Pacificibacter marinus DSM 25228, a genome-scale metabolic model of Pacificibacter marinus DSM 25228. It holds 100 reactions and 92 genes.
The model file names no subsystems; reactions are grouped by the subsystem or pathway that their identifiers have in BiGG, VMH, KEGG or MetaCyc, so a group may be only a fragment of its pathway.

1. 2-dehydro-D-gluconate reductase (NADH) (2DGLCNRx)
   H+ + Nicotinamide adenine dinucleotide - reduced + 2-Dehydro-D-gluconate -> D-Gluconate + Nicotinamide adenine dinucleotide  (cytosol)
   Genes: WP_085847064.1

2. 5-dehydro-D-gluconate reductase (5DGLCNR), EC 1.1.1.69
   5-Dehydro-D-gluconate + H+ + Nicotinamide adenine dinucleotide phosphate - reduced <-> D-Gluconate + Nicotinamide adenine dinucleotide phosphate  (cytosol)
   Genes: WP_085850706.1

3. Gluconokinase (GNK), EC 2.7.1.12
   ATP + D-Gluconate -> 6-Phospho-D-gluconate + ADP + H+  (cytosol)
   Genes: WP_085850136.1

4. 2-dehydro-D-gluconate reductase (NADPH) (2DGLCNRy), EC 1.1.1.215
   H+ + Nicotinamide adenine dinucleotide phosphate - reduced + 2-Dehydro-D-gluconate -> D-Gluconate + Nicotinamide adenine dinucleotide phosphate  (cytosol)
   Genes: WP_085847064.1

5. Arabinose-5-phosphate isomerase (A5PISO), EC 5.3.1.13
   D-Ribulose 5-phosphate <-> D-Arabinose 5-phosphate  (cytosol)
   Genes: WP_085849786.1

6. N-acetylmuramate 6-phosphate hydrolase (ACM6PH), EC 4.2.1.126
   N-acetylmuramate 6-phosphate + H2O -> N-Acetyl-D-glucosamine 6-phosphate + D-Lactate  (cytosol)

7. N-acetylglucosamine-6-phosphate deacetylase (AGDC), EC 3.5.1.25
   N-Acetyl-D-glucosamine 6-phosphate + H2O -> Acetate + D-Glucosamine 6-phosphate  (cytosol)
   Genes: WP_085846987.1

8. Glucosamine-6-phosphate deaminase (G6PDA), EC 3.5.99.6
   D-Glucosamine 6-phosphate + H2O -> D-Fructose 6-phosphate + Ammonium  (cytosol)
   Genes: WP_085846979.1

9. Mannose-6-phosphate isomerase (MAN6PI), EC 5.3.1.8
   D-Mannose 6-phosphate <-> D-Fructose 6-phosphate  (cytosol)

10. Sorbitol-6-phosphate dehydrogenase (SBTPD), EC 1.1.1.140
   Nicotinamide adenine dinucleotide + D-Sorbitol 6-phosphate <-> D-Fructose 6-phosphate + H+ + Nicotinamide adenine dinucleotide - reduced  (cytosol)
   Genes: WP_085848841.1

11. Adenosine hydrolase (ADNUC), EC 3.2.2.8
   Adenosine + H2O -> Adenine + D-Ribose  (cytosol)
   Genes: WP_085847226.1

12. Ribokinase (RBK), EC 2.7.1.15
   ATP + D-Ribose -> ADP + H+ + Alpha-D-Ribose 5-phosphate  (cytosol)
   Genes: WP_085847378.1

13. Phosphopentomutase (PPM), EC 5.4.2, 5.4.2.2, 5.4.2.7
   Alpha-D-Ribose 1-phosphate <-> Alpha-D-Ribose 5-phosphate  (cytosol)
   Genes: WP_085847116.1 or WP_085850692.1

14. Alcohol dehydrogenase (methanol) (ALCD1), EC 1.1.1.244
   Methanol + Nicotinamide adenine dinucleotide <-> Formaldehyde + H+ + Nicotinamide adenine dinucleotide - reduced  (cytosol)
   Genes: WP_085847388.1

15. Alcohol dehydrogenase (glycerol) (ALCD19), EC 1.1.1.72
   D-Glyceraldehyde + H+ + Nicotinamide adenine dinucleotide - reduced <-> Glycerol + Nicotinamide adenine dinucleotide  (cytosol)
   Genes: WP_085847606.1 or WP_085850036.1

16. Glycerol kinase (GLYK), EC 2.7.1.30
   ATP + Glycerol -> ADP + Glycerol 3-phosphate + H+  (cytosol)
   Genes: WP_085848470.1

17. Glycerol-3-phosphate dehydrogenase (NADP) (G3PD2), EC 1.1.1.94
   Glycerol 3-phosphate + Nicotinamide adenine dinucleotide phosphate <-> Dihydroxyacetone phosphate + H+ + Nicotinamide adenine dinucleotide phosphate - reduced  (cytosol)
   Genes: WP_085849701.1

18. Alcohol dehydrogenase (butanol) (ALCD4), EC 1.1.1, 1.1.1.-
   Nicotinamide adenine dinucleotide + Butanol <-> Butanal + H+ + Nicotinamide adenine dinucleotide - reduced  (cytosol)
   Genes: WP_085847388.1 or WP_085850036.1

19. Aldehyde dehydrogenase (butanal, NAD) (ALDD4)
   Butanal + H2O + Nicotinamide adenine dinucleotide -> Butyrate (n-C4:0) + 2 H+ + Nicotinamide adenine dinucleotide - reduced  (cytosol)
   Genes: WP_085850006.1

20. Acetyl-CoA:butyrate-CoA transferase (BUTCT), EC 2.8.3.8
   Acetyl-CoA + Butyrate (n-C4:0) -> Acetate + Butanoyl-CoA  (cytosol)
   Genes: WP_085847328.1 and WP_085847372.1

21. Aldehyde dehydrogenase (phenylacetaldehyde, NAD) (ALDD19xr), EC 1.2.1.5
   H2O + Nicotinamide adenine dinucleotide + Phenylacetaldehyde <-> 2 H+ + Nicotinamide adenine dinucleotide - reduced + Phenylacetic acid  (cytosol)
   Genes: WP_085847152.1 or WP_085847796.1

22. Aldehyde dehydrogenase (propanal, NADP) (ALDD3y)
   H2O + Nicotinamide adenine dinucleotide phosphate + Propanal -> 2 H+ + Nicotinamide adenine dinucleotide phosphate - reduced + Propionate (n-C3:0)  (cytosol)
   Genes: WP_085850438.1

23. Acetate-CoA ligase (ADP-forming) (ACCOAL), EC 6.2.1.13
   ATP + Coenzyme A + Propionate (n-C3:0) -> ADP + Phosphate + Propanoyl-CoA  (cytosol)
   Genes: WP_090875419.1 or WP_090875459.1

24. Phosphate acetyltransferase (PTA2), EC 2.3.1.8
   Phosphate + Propanoyl-CoA -> Coenzyme A + Propanoyl phosphate  (cytosol)

25. Propionate kinase (PPAKr), EC 2.7.2.15
   ADP + Propanoyl phosphate <-> ATP + Propionate (n-C3:0)  (cytosol)
   Genes: WP_085849549.1

26. Allantoate amidohydrolase (ALLTAMH), EC 3.5.3.9
   Allantoate + 2 H+ + 2 H2O -> CO2 + 2 Ammonium + (-)-Ureidoglycolate  (cytosol)
   Genes: WP_085846999.1

27. Altronate hydrolase (ALTRH), EC 4.2.1.7
   D-Altronate -> 2-Dehydro-3-deoxy-D-gluconate + H2O  (cytosol)
   Genes: WP_085850683.1 or WP_085850714.1

28. 2-dehydro-3-deoxygluconokinase (DDGLK), EC 2.7.1.45
   2-Dehydro-3-deoxy-D-gluconate + ATP -> 2-Dehydro-3-deoxy-D-gluconate 6-phosphate + ADP + H+  (cytosol)
   Genes: WP_085847681.1

29. L-fucose isomerase (ARABDI), EC 5.3.1.3
   D Arabinose <-> D-Ribulose  (cytosol)
   Genes: WP_085849804.1

30. Arginine deiminase (ARGDr), EC 3.5.3.6
   L-Arginine + H2O -> L-Citrulline + Ammonium  (cytosol)
   Genes: WP_085849544.1

31. 3,5-cyclic-nucleotide phosphodiesterase (CDGUNPD)
   H2O + Cyclic diguanosine monophosphate -> H+ + 5-Phosphoguanylyl(3->5)guanosine  (cytosol)
   Genes: WP_085847826.1 or WP_085848271.1 or WP_085850227.1 or WP_085850405.1 or WP_085850486.1

32. Cytidine hydrolase (CYTDH), EC 3.2.2.8
   Cytidine + H2O -> Cytosine + D-Ribose  (cytosol)
   Genes: WP_085847226.1 or WP_085847838.1

33. Beta-fructofuranosidase (FFSD), EC 3.2.1.26
   H2O + Sucrose 6-phosphate -> D-Fructose + D-Glucose 6-phosphate  (cytosol)
   Genes: WP_085848525.1

34. Hexokinase (D-fructose:ATP) (HEX7), EC 2.7.1.4
   ATP + D-Fructose -> ADP + D-Fructose 6-phosphate + H+  (cytosol)
   Genes: WP_085849187.1

35. Xylose isomerase (XYLI2), EC 5.3.1.5
   D-Glucose <-> D-Fructose  (cytosol)
   Genes: WP_085847197.1

36. Phosphoglucomutase (PGMT), EC 5.4.2.5
   D-Glucose 1-phosphate <-> D-Glucose 6-phosphate  (cytosol)
   Genes: WP_085847989.1

37. Formyl-CoA Transferase (FORCT), EC 2.8.3.16
   Formyl-CoA + Oxalate <-> Formate + Oxalyl-CoA  (cytosol)
   Genes: WP_085847586.1 or WP_085847899.1

38. Glycerol-2-phosphate phosphatase (G2PP), EC 3.1.3.19
   Glycerol 2-phosphate + H2O -> Glycerol + Phosphate  (cytosol)
   Genes: WP_085849420.1

39. Galactarate dehydratase (GALCTD), EC 4.2.1.42
   D-Galactarate -> 5-Dehydro-4-deoxy-D-glucarate + H2O  (cytosol)
   Genes: WP_085850714.1

40. 5-dehydro-4-deoxyglucarate aldolase (GLCRAL), EC 4.1.2.20
   5-Dehydro-4-deoxy-D-glucarate -> 2-Hydroxy-3-oxopropanoate + Pyruvate  (cytosol)

41. Hydroxypyruvate isomerase (HPYRI), EC 5.3.1.22
   Hydroxypyruvate <-> 2-Hydroxy-3-oxopropanoate  (cytosol)
   Genes: WP_085850697.1

42. Tartronate semialdehyde reductase (TRSARr), EC 1.1.1.60
   2-Hydroxy-3-oxopropanoate + H+ + Nicotinamide adenine dinucleotide - reduced <-> (R)-Glycerate + Nicotinamide adenine dinucleotide  (cytosol)
   Genes: WP_085847314.1 or WP_085847795.1 or WP_085849463.1 or WP_085850723.1

43. 2-dehydro-3-deoxy-6-phosphogalactonate aldolase (DDPGALA), EC 4.1.2.55
   2-Dehydro-3-deoxy-D-galactonate 6-phosphate <-> Glyceraldehyde 3-phosphate + Pyruvate  (cytosol)
   Genes: WP_085850744.1

44. Galactonate dehydratase (GALCTND), EC 4.2.1.6
   D-Galactonate -> 2-Dehydro-3-deoxy-D-galactonate + H2O  (cytosol)
   Genes: WP_085850610.1 or WP_085850744.1

45. 2-dehydro-3-deoxygalactonokinase (DDGALK), EC 2.7.1.58
   2-Dehydro-3-deoxy-D-galactonate + ATP -> 2-Dehydro-3-deoxy-D-galactonate 6-phosphate + ADP + H+  (cytosol)
   Genes: WP_085850747.1

46. A-galactosidase (melibiose) (GALS3), EC 3.2.1.22
   H2O + Melibiose -> D-Galactose + D-Glucose  (cytosol)
   Genes: WP_085849073.1

47. Galactokinase (GALKr), EC 2.7.1.6
   ATP + D-Galactose <-> ADP + Alpha-D-Galactose 1-phosphate + H+  (cytosol)

48. UDPglucose--hexose-1-phosphate uridylyltransferase (UGLT), EC 2.7.7.12
   Alpha-D-Galactose 1-phosphate + UDPglucose <-> D-Glucose 1-phosphate + UDPgalactose  (cytosol)

49. UDPglucose 4-epimerase (UDPG4E), EC 5.1.3.2
   UDPglucose <-> UDPgalactose  (cytosol)
   Genes: WP_085848073.1 or WP_085849457.1 or WP_085849777.1

50. Glucuronate isomerase (D-glucuronate) (GUI1), EC 5.3.1.12
   D-Glucuronate <-> D-Fructuronate  (cytosol)
   Genes: WP_085847679.1

51. Mannonate oxidoreductase (MANAO), EC 1.1.1.57
   D-Mannonate + Nicotinamide adenine dinucleotide <-> D-Fructuronate + H+ + Nicotinamide adenine dinucleotide - reduced  (cytosol)
   Genes: WP_085847974.1

52. Glucuronate isomerase (D-galacturonate) (GUI2), EC 5.3.1.12
   D-Galacturonate <-> D-Tagaturonate  (cytosol)
   Genes: WP_085847679.1

53. Tagaturonate reductase (TAGURr), EC 1.1.1.58
   D-Altronate + Nicotinamide adenine dinucleotide <-> H+ + Nicotinamide adenine dinucleotide - reduced + D-Tagaturonate  (cytosol)

54. Hexokinase (D-mannose:ATP) (HEX4), EC 2.7.1.7
   ATP + D-Mannose -> ADP + H+ + D-Mannose 6-phosphate  (cytosol)

55. Phosphomannomutase (PMANM), EC 5.4.2.8
   D-Mannose 1-phosphate <-> D-Mannose 6-phosphate  (cytosol)
   Genes: WP_085848005.1

56. Hydroxypyruvate reductase (NADH) (HPYRRx), EC 1.1.1.81
   H+ + Hydroxypyruvate + Nicotinamide adenine dinucleotide - reduced -> (R)-Glycerate + Nicotinamide adenine dinucleotide  (cytosol)
   Genes: WP_085847064.1 or WP_085847808.1 or WP_085848036.1 or WP_085848696.1

57. Hydroxypyruvate reductase (NADPH) (HPYRRy), EC 1.1.1.81
   H+ + Hydroxypyruvate + Nicotinamide adenine dinucleotide phosphate - reduced -> (R)-Glycerate + Nicotinamide adenine dinucleotide phosphate  (cytosol)
   Genes: WP_085847064.1 or WP_085847808.1 or WP_085848696.1

58. L-idonate 5-dehydrogenase (IDOND), EC 1.1.1.366
   5-Dehydro-D-gluconate + H+ + Nicotinamide adenine dinucleotide - reduced <-> L-Idonate + Nicotinamide adenine dinucleotide  (cytosol)
   Genes: WP_085850133.1

59. L-indonate 5-dehydrogenase (NADP) (IDOND2), EC 1.1.1.264
   5-Dehydro-D-gluconate + H+ + Nicotinamide adenine dinucleotide phosphate - reduced -> L-Idonate + Nicotinamide adenine dinucleotide phosphate  (cytosol)
   Genes: WP_085850133.1

60. Ketoinositol reductase (INOSR)
   Myo-Inositol + Nicotinamide adenine dinucleotide phosphate <-> H+ + Nicotinamide adenine dinucleotide phosphate - reduced + 2-Inosose  (cytosol)
   Genes: WP_085850183.1

61. B-galactosidase (LACZpp), EC 3.2.1.23
   H2O + Lactose -> D-Galactose + D-Glucose  (periplasm)

62. Lactaldehyde dehydrogenase (LCADi), EC 1.2.1.22
   H2O + L-Lactaldehyde + Nicotinamide adenine dinucleotide -> 2 H+ + L-Lactate + Nicotinamide adenine dinucleotide - reduced  (cytosol)
   Genes: WP_085847606.1 or WP_085850006.1 or WP_085850438.1 or WP_085850639.1

63. Lacaldehyde reductase (S-propane-1,2-diol forming) (LCARS), EC 1.1.1.77
   H+ + L-Lactaldehyde + Nicotinamide adenine dinucleotide - reduced <-> (S)-Propane-1,2-diol + Nicotinamide adenine dinucleotide  (cytosol)
   Genes: WP_085847388.1

64. 2-methylcitrate dehydratase (MCITD), EC 4.2.1.79
   2-Methylcitrate -> Cis-2-Methylaconitate + H2O  (cytosol)

65. 2-methylisocitrate dehydratase (MICITDr), EC 4.2.1.99
   Cis-2-Methylaconitate + H2O <-> Methylisocitrate  (cytosol)
   Genes: WP_085847497.1

66. Maltodextrin glucosidase (maltoheptaose) (MLTG5), EC 3.2.1.20
   H2O + Maltoheptaose -> D-Glucose + Maltohexaose  (cytosol)
   Genes: WP_085850696.1

67. Maltodextrin glucosidase (maltohexaose) (MLTG4), EC 3.2.1.20
   H2O + Maltohexaose -> D-Glucose + Maltopentaose  (cytosol)
   Genes: WP_085850696.1

68. Maltodextrin glucosidase (maltopentaose) (MLTG3), EC 3.2.1.74
   H2O + Maltopentaose -> D-Glucose + Maltotetraose  (cytosol)
   Genes: WP_085850696.1

69. Maltodextrin glucosidase (maltotetraose) (MLTG2)
   H2O + Maltotetraose -> D-Glucose + Maltotriose  (cytosol)
   Genes: WP_085850696.1

70. Maltodextrin glucosidase (maltotriose) (MLTG1), EC 3.2.1.20
   H2O + Maltotriose -> D-Glucose + Maltose  (cytosol)
   Genes: WP_085850696.1

71. Maltose trehalose isomerase (MTI), EC 5.4.99.16
   Trehalose <-> Maltose  (cytosol)
   Genes: WP_085847286.1

72. Methylmalonyl-CoA mutase (MMM)
   Succinyl-CoA -> (S)-Methylmalonyl-CoA  (cytosol)
   Genes: WP_085849144.1

73. Methylmalonyl-CoA epimerase (MME), EC 5.1.99.1
   (R)-Methylmalonyl-CoA <-> (S)-Methylmalonyl-CoA  (cytosol)
   Genes: WP_085847071.1 or WP_085848448.1

74. Methylmalonyl-CoA mutase (MMM2), EC 5.4.99.2
   Succinyl-CoA -> (R)-Methylmalonyl-CoA  (cytosol)
   Genes: WP_085849144.1

75. D-mannonate hydrolyase (MNNH), EC 4.2.1.8
   D-Mannonate -> 2-Dehydro-3-deoxy-D-gluconate + H2O  (cytosol)
   Genes: WP_085847673.1

76. 3-oxoacid CoA-transferase (Succinyl-CoA: 3-methylbutanoate) (OCOAT2r)
   Succinyl-CoA + 3-Methylbutanoic acid <-> Succinate + Isovaleryl-CoA  (cytosol)

77. 4-methyl-2-oxopentaoate dehydrogenase (ferredoxin) (VOR1b)
   4-Methyl-2-oxopentanoate + Coenzyme A + Ferredoxin (oxidized form 4:2) <-> CO2 + H+ + Isovaleryl-CoA + Ferredoxin (reduced form 4:2)  (cytosol)

78. Ring 1,2-phenylacetyl-CoA epoxidase (NADPH) (PACCOAE)
   H+ + Nicotinamide adenine dinucleotide phosphate - reduced + O2 + Phenylacetyl-CoA -> H2O + Nicotinamide adenine dinucleotide phosphate + Ring 1,2-epoxyphenylacetyl-CoA  (cytosol)

79. Ring 1,2-epoxyphenylacetyl-CoA isomerase (oxepin-CoA forming) (REPHACCOAI)
   Ring 1,2-epoxyphenylacetyl-CoA <-> 2-oxepin-2(3H)-ylideneacetyl-CoA  (cytosol)
   Genes: WP_085847450.1

80. Oxepin-CoA hydrolase/ 3-oxo-5,6-dehydrosuberyl-CoA semialdehyde dehydrogenase (NADP+) (OXCOAHDH)
   2-oxepin-2(3H)-ylideneacetyl-CoA + 2 H2O + Nicotinamide adenine dinucleotide phosphate -> 3-oxo-5,6-dehydrosuberyl-CoA + 2 H+ + Nicotinamide adenine dinucleotide phosphate - reduced  (cytosol)
   Genes: WP_085847538.1

81. 3-oxo-5,6-dehydrosuberyl-CoA thiolase (OXDHCOAT), EC 2.3.1.223
   3-oxo-5,6-dehydrosuberyl-CoA + Coenzyme A -> 2,3-dehydroadipyl-CoA + Acetyl-CoA  (cytosol)
   Genes: WP_085847374.1 and WP_085847450.1

82. 2,3-dehydroadipyl-CoA hydratase (DHACOAH), EC 4.2.1.17
   2,3-dehydroadipyl-CoA + H2O <-> (3S)-3-Hydroxyadipyl-CoA  (cytosol)
   Genes: WP_085847584.1 or WP_085849615.1

83. 3-hydroxyadipyl-CoA dehydrogenase (NAD+) (HADPCOADH3), EC 1.1.1.35
   (3S)-3-Hydroxyadipyl-CoA + Nicotinamide adenine dinucleotide <-> H+ + Nicotinamide adenine dinucleotide - reduced + 3-Oxoadipyl-CoA  (cytosol)

84. Acetyl-CoA:hexanoate-CoA transferase (HXCT), EC 2.8.3.8
   Acetyl-CoA + Hexanoate (n-C6:0) -> Acetate + Hexanoyl-CoA (n-C6:0CoA)  (cytosol)
   Genes: WP_085847328.1 and WP_085847372.1

85. Phosphoglycolate phosphatase (PGLYCP), EC 3.1.3.18
   2-Phosphoglycolate + H2O -> Glycolate + Phosphate  (cytosol)
   Genes: WP_085848261.1 or WP_085849126.1 or WP_085849300.1

86. Glycolate oxidase (GLYCTO2)
   Glycolate + Ubiquinone-8 -> Glyoxylate + Ubiquinol-8  (cytosol)
   Genes: (WP_085848391.1 and WP_085848392.1) or (WP_085848391.1 and WP_085848392.1 and WP_085848393.1)

87. Glycolate oxidase (GLYCTO3)
   Glycolate + Menaquinone 8 -> Glyoxylate + Menaquinol 8  (cytosol)
   Genes: (WP_085848391.1 and WP_085848392.1) or (WP_085848391.1 and WP_085848392.1 and WP_085848393.1)

88. Glycolate oxidase (GLYCTO4)
   2-Demethylmenaquinone 8 + Glycolate -> 2-Demethylmenaquinol 8 + Glyoxylate  (cytosol)
   Genes: (WP_085848391.1 and WP_085848392.1) or (WP_085848391.1 and WP_085848392.1 and WP_085848393.1)

89. Phosphopentomutase 2 (deoxyribose) (PPM2), EC 5.4.2.7
   2-Deoxy-D-ribose 1-phosphate <-> 2-Deoxy-D-ribose 5-phosphate  (cytosol)
   Genes: WP_085847116.1

90. Deoxyribose-phosphate aldolase (DRPA), EC 4.1.2.4
   2-Deoxy-D-ribose 5-phosphate -> Acetaldehyde + Glyceraldehyde 3-phosphate  (cytosol)
   Genes: WP_085847376.1

91. Aldehyde dehydrogenase (acetaldehyde, NAD) (ALDD2x), EC 1.2.1.5
   Acetaldehyde + H2O + Nicotinamide adenine dinucleotide -> Acetate + 2 H+ + Nicotinamide adenine dinucleotide - reduced  (cytosol)
   Genes: WP_085846954.1 or WP_085847683.1 or WP_085850006.1 or WP_085850438.1

92. Aldehyde dehydrogenase (acetaldehyde, NADP) (ALDD2y), EC 1.2.1.5
   Acetaldehyde + H2O + Nicotinamide adenine dinucleotide phosphate -> Acetate + 2 H+ + Nicotinamide adenine dinucleotide phosphate - reduced  (cytosol)
   Genes: WP_085847152.1 or WP_085850438.1

93. Sucrose hydrolyzing enzyme (SUCR), EC 3.2.1.48
   H2O + Sucrose -> D-Fructose + D-Glucose  (cytosol)
   Genes: WP_085848525.1 or WP_085850696.1

94. Uridine hydrolase (URIH), EC 3.2.2.3
   H2O + Uridine -> D-Ribose + Uracil  (cytosol)
   Genes: WP_085847226.1 or WP_085847838.1

95. Xylose isomerase (XYLI1), EC 5.3.1.5
   D-Xylose <-> D-Xylulose  (cytosol)
   Genes: WP_085847197.1

96. Xylulokinase (XYLK), EC 2.7.1.17
   ATP + D-Xylulose -> ADP + H+ + D-Xylulose 5-phosphate  (cytosol)
   Genes: WP_085847180.1 or WP_085847685.1 or WP_085850508.1

97. Gamma-glutamyl-gamma aminobutyric acid dehydrogenase (GGGABADr), EC 1.2.1.-
   Gamma-glutamyl-gamma-butyraldehyde + H2O + Nicotinamide adenine dinucleotide phosphate <-> Gamma-glutamyl-gamma aminobutyric acid + 2 H+ + Nicotinamide adenine dinucleotide phosphate - reduced  (cytosol)

98. Gamma-glutamyl-gamma-aminobutyric acid hydrolase (GGGABAH), EC 3.5.1.94
   Gamma-glutamyl-gamma aminobutyric acid + H2O -> 4-Aminobutanoate + L-Glutamate  (cytosol)
   Genes: WP_085849321.1

99. Gamma glutamyl putrescine synthase (GGPTRCS), EC 6.3.1.11
   ATP + L-Glutamate + Putrescine -> ADP + Gamma-glutamyl-putrescine + H+ + Phosphate  (cytosol)
   Genes: WP_085846955.1

100. Gamma glutamyl putrescine oxidase (GGPTRCO)
   Gamma-glutamyl-putrescine + H2O + O2 -> Gamma-glutamyl-gamma-butyraldehyde + Hydrogen peroxide + Ammonium  (cytosol)
   Genes: WP_085846956.1

Genes: WP_085847064.1, WP_085850706.1, WP_085849786.1, WP_090875419.1, WP_090875459.1, WP_085847226.1, WP_085846987.1, WP_085847388.1, WP_085847606.1, WP_085850036.1, WP_085847152.1, WP_085847796.1, WP_085846954.1, WP_085847683.1, WP_085850006.1, WP_085850438.1, WP_085846999.1, WP_085850683.1, WP_085850714.1, WP_085849804.1, WP_085849544.1, WP_085847328.1, WP_085847372.1, WP_085847826.1, WP_085848271.1, WP_085850227.1, WP_085850405.1, WP_085850486.1, WP_085847838.1, WP_085850747.1, WP_085847681.1, WP_085850744.1, WP_085847584.1, WP_085849615.1, WP_085847376.1, WP_085848525.1, WP_085847586.1, WP_085847899.1, WP_085849420.1, WP_085849701.1, WP_085846979.1, WP_085850610.1, WP_085849073.1, WP_085849321.1, WP_085846956.1, WP_085846955.1, WP_085848391.1, WP_085848392.1, WP_085848393.1, WP_085848470.1, WP_085850136.1, WP_085847679.1, WP_085849187.1, WP_085850697.1, WP_085847808.1, WP_085848036.1, WP_085848696.1, WP_085850133.1, WP_085850183.1, WP_085850639.1, WP_085847974.1, WP_085847497.1, WP_085850696.1, WP_085847071.1, WP_085848448.1, WP_085849144.1, WP_085847673.1, WP_085847286.1, WP_085847538.1, WP_085847374.1, WP_085847450.1, WP_085848261.1, WP_085849126.1, WP_085849300.1, WP_085847989.1, WP_085848005.1, WP_085849549.1, WP_085847116.1, WP_085850692.1, WP_085847378.1, WP_085848841.1, WP_085847314.1, WP_085847795.1, WP_085849463.1, WP_085850723.1, WP_085848073.1, WP_085849457.1, WP_085849777.1, WP_085847197.1, WP_085847180.1, WP_085847685.1, WP_085850508.1